# Naphthalene degradation - Tateyamaria omphalii
KEGG pathway tom00626
Organism: Tateyamaria omphalii (Prokaryotes > Bacteria > Alphaproteobacteria > Tateyamaria)
Genes are placed on KEGG's reference pathway by orthology. The organism may not use every step.
Class: Metabolism > Xenobiotics biodegradation and metabolism

## Reactions
* 1-Hydroxymethylnaphthalene => 1-Naphthaldehyde. 1-Hydroxymethylnaphthalene + NAD+ <=> 1-Naphthaldehyde + NADH + H+ (R06917, EC 1.1.1.1). Catalysed by S-(hydroxymethyl)glutathione dehydrogenase / alcohol dehydrogenase: BWR18_11075; alcohol dehydrogenase, propanol-preferring: BWR18_10285.
* (2-Naphthyl)methanol => 2-Naphthaldehyde. (2-Naphthyl)methanol + NAD+ <=> 2-Naphthaldehyde + NADH + H+ (R06927, EC 1.1.1.1). Catalysed by S-(hydroxymethyl)glutathione dehydrogenase / alcohol dehydrogenase: BWR18_11075; alcohol dehydrogenase, propanol-preferring: BWR18_10285.
